Cellular respiration > oxidative phosphorylation > cytochrome c reductase complex > peptidase component MPP heterodimer
Oryza alta, MapMan bin assignment (PLAZA 5.0)

Identifier: 2.4.3.3
Parent bin: Cellular respiration > oxidative phosphorylation > cytochrome c reductase complex
Child terms with annotated genes: Cellular respiration > oxidative phosphorylation > cytochrome c reductase complex > peptidase component MPP heterodimer > subunit alpha (7); Cellular respiration > oxidative phosphorylation > cytochrome c reductase complex > peptidase component MPP heterodimer > subunit beta (4)

Cellular respiration > oxidative phosphorylation > cytochrome c reductase complex > peptidase component MPP heterodimer > subunit alpha (7):
- GWHGAZTO004949
- GWHGAZTO007107
- GWHGAZTO035798
- GWHGAZTO040832
- GWHGAZTO057280
- GWHGAZTO059421
- GWHGAZTO084736

Cellular respiration > oxidative phosphorylation > cytochrome c reductase complex > peptidase component MPP heterodimer > subunit beta (4):
- GWHGAZTO057044
- GWHGAZTO022763
- GWHGAZTO001144
- GWHGAZTO004668
